Receptor: OPRM1
Organism: Ovis aries

Ligands in cell-cell communication lists:
PDYN: listed by ConnectomeDB2025; inferred from the human pair; PMID 9689128
PENK: listed by ConnectomeDB2025; inferred from the human pair; PMID 9689128
POMC (Pro-opiomelanocortin): listed by ConnectomeDB2025; inferred from the human pair; PMID 39009835